# RNA biosynthesis > RNA polymerase II-dependent transcription > transcription termination > R-loop removal

Organism: Malus domestica
Source: MapMan bin assignment (PLAZA 5.0)

RNA biosynthesis > RNA polymerase II-dependent transcription > transcription termination > R-loop removal > R-loop reader protein (ALBA1/2) (10):
MD16G1209300, MD08G1147300, MD15G1378600, MD17G1207900, MD08G1188700, MD12G1243900, MD15G1123300, MD02G1299500, MD04G1226900, MD09G1220100

RNA biosynthesis > RNA polymerase II-dependent transcription > transcription termination > R-loop removal > ribonuclease (RNH1) (4):
- MD17G1039000
- MD16G1087400
- MD09G1038000
- MD15G1022000

RNA biosynthesis > RNA polymerase II-dependent transcription > transcription termination > R-loop removal > type-1A topoisomerase (TOP3b) (1):
MD04G1023600

RNA biosynthesis > RNA polymerase II-dependent transcription > transcription termination > R-loop removal > plastidial DNA:RNA hybrid helicase (RHON1) (2):
MD05G1196200 MD10G1183500

Identifier: 15.3.6.2
Parent bin: RNA biosynthesis > RNA polymerase II-dependent transcription > transcription termination
Child terms with annotated genes: RNA biosynthesis > RNA polymerase II-dependent transcription > transcription termination > R-loop removal > R-loop reader protein (ALBA1/2) (10); RNA biosynthesis > RNA polymerase II-dependent transcription > transcription termination > R-loop removal > ribonuclease (RNH1) (4); RNA biosynthesis > RNA polymerase II-dependent transcription > transcription termination > R-loop removal > type-1A topoisomerase (TOP3b) (1); RNA biosynthesis > RNA polymerase II-dependent transcription > transcription termination > R-loop removal > plastidial DNA:RNA hybrid helicase (RHON1) (2)
